Pathway: Histidine metabolism - Pseudomonas monteilii SB3078
KEGG pathway pmon00340
Organism: Pseudomonas monteilii SB3078 (Prokaryotes > Bacteria > other Gammaproteobacteria > Pseudomonas)
Derived from the reference map by orthology, which does not show that the pathway is active here.
Class: Metabolism > Amino acid metabolism

[Histidine biosynthesis, PRPP => histidine (module M00026, complete in this genome)]
1. 5-Phospho-alpha-D-ribose 1-diphosphate <=> 1-(5-Phospho-D-ribosyl)-ATP. 1-(5-Phospho-D-ribosyl)-ATP + Diphosphate <=> ATP + 5-Phospho-alpha-D-ribose 1-diphosphate (R01071, EC 2.4.2.17). Catalysed by ATP phosphoribosyltransferase: hisG (X969_03205); ATP phosphoribosyltransferase regulatory subunit: hisZ (X969_23375).
2. 1-(5-Phospho-D-ribosyl)-ATP => Phosphoribosyl-AMP. 1-(5-Phospho-D-ribosyl)-ATP + H2O <=> Phosphoribosyl-AMP + Diphosphate (R04035, EC 3.6.1.31). Catalysed by phosphoribosyl-ATP pyrophosphohydrolase: X969_23995.
3. Phosphoribosyl-AMP => 5-(5-Phospho-D-ribosylaminoformimino)-1-(5-phosphoribosyl)-imidazole-4-carboxamide. Phosphoribosyl-AMP + H2O <=> 5-(5-Phospho-D-ribosylaminoformimino)-1-(5-phosphoribosyl)-imidazole-4-carboxamide (R04037, EC 3.5.4.19). Catalysed by phosphoribosyl-AMP cyclohydrolase: hisI (X969_23990).
4. 5-(5-Phospho-D-ribosylaminoformimino)-1-(5-phosphoribosyl)-imidazole-4-carboxamide <=> N-(5'-Phospho-D-1'-ribulosylformimino)-5-amino-1-(5''-phospho-D-ribosyl)-4-imidazolecarboxamide (R04640, EC 5.3.1.16). Catalysed by phosphoribosylformimino-5-aminoimidazole carboxamide ribotide isomerase: X969_27650.
5. N-(5'-Phospho-D-1'-ribulosylformimino)-5-amino-1-(5''-phospho-D-ribosyl)-4-imidazolecarboxamide => D-erythro-1-(Imidazol-4-yl)glycerol 3-phosphate. N-(5'-Phospho-D-1'-ribulosylformimino)-5-amino-1-(5''-phospho-D-ribosyl)-4-imidazolecarboxamide + L-Glutamine <=> D-erythro-1-(Imidazol-4-yl)glycerol 3-phosphate + 1-(5'-Phosphoribosyl)-5-amino-4-imidazolecarboxamide + L-Glutamate (R04558, EC 4.3.2.10). Catalysed by imidazole glycerol-phosphate synthase subunit HisF: X969_27655; imidazole glycerol-phosphate synthase subunit HisH: hisH (X969_27640).
6. D-erythro-1-(Imidazol-4-yl)glycerol 3-phosphate => 3-(Imidazol-4-yl)-2-oxopropyl phosphate. D-erythro-1-(Imidazol-4-yl)glycerol 3-phosphate <=> 3-(Imidazol-4-yl)-2-oxopropyl phosphate + H2O (R03457, EC 4.2.1.19). Catalysed by imidazoleglycerol-phosphate dehydratase: hisB (X969_27635).
7. 3-(Imidazol-4-yl)-2-oxopropyl phosphate <=> L-Histidinol phosphate. L-Histidinol phosphate + 2-Oxoglutarate <=> 3-(Imidazol-4-yl)-2-oxopropyl phosphate + L-Glutamate (R03243, EC 2.6.1.9). Catalysed by histidinol-phosphate aminotransferase: X969_03215.
8. L-Histidinol phosphate => L-Histidinol. L-Histidinol phosphate + H2O <=> L-Histidinol + Orthophosphate (R03013, EC 3.1.3.15). Catalysed by histidinol-phosphatase: X969_13195.
9. L-Histidinol => L-Histidinal. L-Histidinol + NAD+ <=> L-Histidinal + NADH + H+ (R03012, EC 1.1.1.23). Catalysed by histidinol dehydrogenase: X969_03210.
10. L-Histidinal => L-Histidine. L-Histidinal + H2O + NAD+ <=> L-Histidine + NADH + H+ (R01163, EC 1.1.1.23). Catalysed by histidinol dehydrogenase: X969_03210.

[Histidine degradation, histidine => N-formiminoglutamate => glutamate (module M00045, complete in this genome)]
1. L-Histidine => Urocanate. L-Histidine <=> Urocanate + Ammonia (R01168, EC 4.3.1.3). Catalysed by histidine ammonia-lyase: X969_24085, X969_09980.
2. Urocanate => 4-Imidazolone-5-propanoate. 4-Imidazolone-5-propanoate <=> Urocanate + H2O (R02914, EC 4.2.1.49). Catalysed by urocanate hydratase: X969_24090.
3. 4-Imidazolone-5-propanoate => N-Formimino-L-glutamate. 4-Imidazolone-5-propanoate + H2O <=> N-Formimino-L-glutamate (R02288, EC 3.5.2.7). Catalysed by imidazolonepropionase: X969_24075.
4. N-Formimino-L-glutamate => N-Formyl-L-glutamate. N-Formimino-L-glutamate + H2O <=> N-Formyl-L-glutamate + Ammonia (R02286, EC 3.5.3.13). Catalysed by formimidoylglutamate deiminase: X969_24105.
5. N-Formyl-L-glutamate => L-Glutamate. N-Formyl-L-glutamate + H2O <=> Formate + L-Glutamate (R00525, EC 3.5.1.68). Catalysed by N-formylglutamate deformylase: X969_24070.

[Further reactions]
Imidazole-4-acetaldehyde => Imidazole-4-acetate. Imidazole-4-acetaldehyde + NAD+ + H2O <=> Imidazole-4-acetate + NADH + H+ (R04065, EC 1.2.1.3). Catalysed by aldehyde dehydrogenase (NAD+): X969_15330.
N-Methylhistamine => Methylimidazole acetaldehyde. N-Methylhistamine + H2O + Oxygen <=> Methylimidazole acetaldehyde + Ammonia + Hydrogen peroxide (R04674, EC 1.4.3.4). Catalysed by monoamine oxidase: X969_23840.

[Modules complete in this genome]
Histidine biosynthesis, PRPP => histidine (M00026)
Histidine degradation, histidine => N-formiminoglutamate => glutamate (M00045)
